# Protein biosynthesis > organelle machinery > plastidial ribosome > large ribosomal subunit proteome > component psRPL28

Organism: Trochodendron aralioides
Source: MapMan bin assignment (PLAZA 5.0)

Genes assigned to this bin (1):
- TAR636G3560

Identifier: 17.7.2.1.24
Parent bin: Protein biosynthesis > organelle machinery > plastidial ribosome > large ribosomal subunit proteome
